Organism: Cicer arietinum ICC4958
Source: Carietinum_icc4958Cyc enzyme list, placed on PMN pathways by enzyme name (computationally predicted pathway/genome database)

Reaction steps:
1. prenyl diphosphate + 3-methylbut-3-en-1-yl diphosphate => geranyl diphosphate + diphosphate (EC 2.5.1.1)
   enzyme: geranyl diphosphate synthase, encoded by Ca_02099, Ca_20869, Ca_11735, Ca_22768
2. geranyl diphosphate + H2O => (3S)-linalool + diphosphate (EC 4.2.3.25)
   no enzyme is linked to this step in the database

Genes (4): Ca_02099, Ca_20869, Ca_11735, Ca_22768

Pathway name: (3S)-linalool biosynthesis

Identifier: PWY-7141
Synonyms: (S)-linalool biosynthesis; S-(+)-linalool biosynthesis
Pathway class: Aroma Compound Biosynthesis; Linalool Biosynthesis
Linked pathways: prenyl diphosphate -> mevalonate pathway I
Expected taxonomic range: Eukaryota
Expected taxonomic range: Eukaryota
References: PMID 15031409, 17440821, 15668008, 21488169, 11848932, 7864636, 20675444

Summary (from the reference record of this pathway):
General Background Linalool (3,7-dimethyl-1,6-octadien-3-ol), also spelt linaloöl) is an acyclic monoterpene alcohol with a pleasant fragrance associated with a diverse array of plants [PMID 7522061]. It is found in lavender, bergamot, jasmine, basil, rosemary, sage, star-anise, cinnamon, clove, nutmeg, coriander, cardamom, ginger, black pepper and mandarin, and is one of the three terpene compounds principally responsible for Muscat aroma. Linalool is a primary compound in floral scent research. Both enantiomeric forms, (3R)-linalool and (3S)-linalool, occur in nature. Linalool is involved as an attractant in plant interactions with pollinators, herbivores and parasitoids. It has also been shown to be induced by artificial wounding and by jasmonic acid [PMID 17440821]. The de novo synthesis of linalool has been demonstrated in floral tissues [PMID 17440821], barks and roots. Junipers, dicots and monocots emit linalool along with other monoterpenoids. Even though fungi typically do not produce monoterpenes, the de novo synthesis of linalool was demonstrate in some fungi, including the wine yeast strain, Saccharomyces cerevisiae M522, in the absence of grape derived precursors [PMID 15668008]. Recently, it has been demonstrated that linalool is a potent precursor for an advanced biofuel. It can be chemically converted to 1-methyl-cyclopent-2-enol and isobutylene. Dehydration of the alcohol gives rise to methylcyclopentadiene dimers which can be converted into a high density fuel [PMID 21488169]. About this Pathway This pathway naturally occurs in the plant Clarkia breweri, which produces a variety of terpenoids, with (3S)-linalool being a predominant one. GPP synthase (GPPS) catalyzes the synthesis of the C10 monoterpene geranyl diphosphate (GPP) from the C5 compounds isopentenyl diphosphate and dimethylallyl diphosphate [PMID 11848932]. A cDNA encoding the small subunit of the enzyme was isolated from Clarkia breweri and shown to have 45% amino acid sequence identity to the Mentha x piperita GPPS small subunit (GPPS.SSU) [PMID 15031409]. When the Clarkia breweri small subunit was coexpressed with the large subunit of GPPS from Mentha x piperita, it demonstrated geranyl diphosphate synthase activity in vitro [PMID 15031409]. The gene encoding the large subunit of the enzyme has not yet been isolated from Clarkia breweri. (3S)-linalool is produced in a single step from geranylpyrophosphate (GPP) by the monomeric enzyme EC 4.2.3.25, S-linalool synthase (LIS) [PMID 7864636]. LIS activity is detected only in floral tissues of the plant. The pathway was engineered in Saccharomyces cerevisiae to promote the production of (3S)-linalool for commercial purposes. The HMG genes were mutated in Saccharomyces cerevisiae to increase flux through the mevalonate pathway, giving rise to a higher yield of the precursor geranyl diphosphate. The Clarkia breweri Lis gene was simultaneously introduced to produce (S)-linalool synthase which led to enhanced synthesis of (3S)-linalool in yeast [PMID 20675444].
